Organism: Coffea canephora
Source: MapMan bin assignment (PLAZA 5.0)

Genes assigned to this bin (1):
- Cc04_g04560

MapMan bin: DNA damage response > base excision repair (BER) > formamidopyrimidine-DNA glycosylase (FPG1)
Identifier: 14.5.1
Parent bin: DNA damage response > base excision repair (BER)
